# Phytohormone action > signalling peptides > NCRP (non-cysteine-rich-peptide) category > GLV/RGF/CLEL-peptide activity

Organism: Solanum lycopersicum
Source: MapMan bin assignment (PLAZA 5.0)

Phytohormone action > signalling peptides > NCRP (non-cysteine-rich-peptide) category > GLV/RGF/CLEL-peptide activity > RGF-precursor polypeptide (9):
LOC104647317 LOC101249416 LOC101252313 Solyc06g069350.3 Solyc03g093075.1 Solyc04g051420.3 LOC101253390 Solyc04g005240.2 Solyc05g050883.1

Phytohormone action > signalling peptides > NCRP (non-cysteine-rich-peptide) category > GLV/RGF/CLEL-peptide activity > RGF-peptide receptor (RGFR) (7):
LOC101244788, LOC101255277, LOC101259524, LOC101262905, LOC101266628, LOC101267937, Solyc09g061940.3

Identifier: 11.10.1.8
Parent bin: Phytohormone action > signalling peptides > NCRP (non-cysteine-rich-peptide) category
Child terms with annotated genes: Phytohormone action > signalling peptides > NCRP (non-cysteine-rich-peptide) category > GLV/RGF/CLEL-peptide activity > RGF-precursor polypeptide (9); Phytohormone action > signalling peptides > NCRP (non-cysteine-rich-peptide) category > GLV/RGF/CLEL-peptide activity > RGF-peptide receptor (RGFR) (7)
